Organism: Brassica oleracea var. oleracea. Proteins placed by automatic annotation (unreviewed entries).

Sub-pathway: UDP-alpha-D-xylose from UDP-alpha-D-glucuronate
Step 1 of 1: UDP-glucuronate decarboxylase (EC 4.1.1.35). Genes: Bo1g068550 (A0A0D3A8R7), Bo2g026850 (A0A0D3AL10), Bo3g018260 (A0A0D3B2P6), Bo4g166760 (A0A0D3C2P7)
  UDP-alpha-D-glucuronate + H(+) = UDP-alpha-D-xylose + CO2 [RHEA:23916]

Not placed at a step:
Other members. Genes: Bo00576s100 (A0A0D2ZPR6), Bo00576s110 (A0A0D2ZPR7), Bo2g161060 (A0A0D3AY23), Bo3g039730 (A0A0D3B749), Bo4g002410 (A0A0D3BNJ6), Bo4g069200 (A0A0D3BU23), Bo4g098490 (A0A0D3BW74), Bo4g199740 (A0A0D3C6R4), Bo6g079640 (A0A0D3CVE8), Bo8g082900 (A0A0D3DST2), Bo8g098150 (A0A0D3DV64), Bo8g098170 (A0A0D3DV66)

Pathway: UDP-alpha-D-xylose biosynthesis (nucleotide-sugar biosynthesis) in Brassica oleracea var. oleracea.
